Formaldehyde degradation in Talaromyces amestolkiae

Class: One-carbon metabolism. Proteins placed by automatic annotation (unreviewed entries).

Sub-pathway: formate from formaldehyde (glutathione route)
Step 1 of 3: S-(hydroxymethyl)glutathione synthase (EC 4.4.1.22). Genes: BHQ10_005333 (A0A364L0Q5)
  S-(hydroxymethyl)glutathione = glutathione + formaldehyde [RHEA:22488]
